# Oxidative phosphorylation - Deinococcus deserti
KEGG pathway ddr00190
Organism: Deinococcus deserti (Prokaryotes > Bacteria > Deinococcota > Deinococcus)
Genes are placed on KEGG's reference pathway by orthology. The organism may not use every step.
Class: Metabolism > Energy metabolism

[Reactions]
- Succinate + Quinone => Fumarate + Hydroquinone. Quinone + Succinate <=> Hydroquinone + Fumarate (R02164, EC 1.3.5.1). Catalysed by succinate dehydrogenase flavoprotein subunit: Deide_12450; succinate dehydrogenase iron-sulfur subunit: Deide_12460; succinate dehydrogenase cytochrome b subunit: Deide_12430; succinate dehydrogenase membrane anchor subunit: Deide_12440.
- Ubiquinone + NADH + H+ => Ubiquinol + NAD+. Ubiquinone + NADH + H+ + 4 H+ <=> Ubiquinol + NAD+ + 4 H+ (R11945, EC 7.1.1.2). Catalysed by NADH-quinone oxidoreductase subunit A: Deide_05090; NADH-quinone oxidoreductase subunit B: Deide_05100; NADH-quinone oxidoreductase subunit C: Deide_05110; NADH-quinone oxidoreductase subunit D: Deide_05120; NADH-quinone oxidoreductase subunit E: Deide_05130; NADH-quinone oxidoreductase subunit F: Deide_05140; NADH-quinone oxidoreductase subunit G: Deide_05150; NADH-quinone oxidoreductase subunit H: Deide_05160; NADH-quinone oxidoreductase subunit I: Deide_05170; NADH-quinone oxidoreductase subunit J: Deide_05180; NADH-quinone oxidoreductase subunit K: Deide_05190; NADH-quinone oxidoreductase subunit L: Deide_05200; NADH-quinone oxidoreductase subunit M: Deide_05210; NADH-quinone oxidoreductase subunit N: Deide_05220.

[Other genes on the map]
- Deide_06790: putative NADH dehydrogenase [K03885; EC 1.6.5.9]
- ctaB (Deide_18310): putative protoheme IX farnesyltransferase (Heme O synthase); putative membrane protein [K02257; EC 2.5.1.141]
- Deide_18330: putative Cytochrome-c oxidase (Cytochrome-c oxidase polypeptide I+III; putative membrane protein [K15408; EC 7.1.1.9]
- ctaC (Deide_18320): putative cytochrome-c oxidase, subunit 2; putative membrane protein, precursor [K02275; EC 7.1.1.9]
- Deide_18300: putative cytochrome c oxidase assembly factor; putative membrane protein [K02259; EC 1.17.99.9]
- Deide_00930: putative Vacuolar type ATP synthase subunit [K02109]
- atpA (Deide_00990): putative V-type ATP synthase alpha chain (V-type ATPase subunit A) [K02117; EC 7.1.2.2, 7.2.2.1]
- atpB (Deide_01000): putative V-type ATP synthase beta chain (V-type ATPase subunit B) [K02118]
- atpC (Deide_00970): putative V-type ATP synthase subunit C [K02119]
- atpD (Deide_01010): putative V-type ATP synthase subunit D (V-type ATPase subunit D) [K02120]
- atpE (Deide_00960): putative V-type ATP synthase subunit E [K02121]
- atpF (Deide_00980): putative V-type ATP synthase subunit F [K02122]
- atpI (Deide_00940): putative V-type ATP synthase subunit I; putative membrane protein [K02123]
- atpP (Deide_00950): putative H+-transporting two-sector ATPase, C subunit [K02124]
- Deide_20600: putative inorganic diphosphatase (pyrophosphate phosphohydrolase) [K15986; EC 3.6.1.1]
- ppk (Deide_05780): putative polyphosphate kinase [K00937; EC 2.7.4.1]

[Modules complete in this genome]
- NADH:quinone oxidoreductase, prokaryotes (M00144)
- Succinate dehydrogenase, prokaryotes (M00149)
- Cytochrome c oxidase, prokaryotes (M00155)
